pyrimidine ribonucleosides salvage I

Organism: Zea mays Oh43
Source: MaizeGDB_E2P2_Oh43 E2P2 pathway table (computationally predicted pathway/genome database)

Reaction steps:
1. H+ + H2O + cytidine => uridine + ammonium (EC 3.5.4.5; CYTIDEAM2-RXN)
   enzyme: cytidine deaminase, encoded by Zm00039ab156880, Zm00039ab369440
2. uridine + ATP => H+ + UMP + ADP (EC 2.7.1.48; URIDINEKIN-RXN)
   enzyme: uridine/cytidine kinase, encoded by Zm00039ab009870, Zm00039ab036980, Zm00039ab102800, Zm00039ab106040, Zm00039ab137090, Zm00039ab214790, Zm00039ab233750, Zm00039ab257550, Zm00039ab429890
3. cytidine + ATP => CMP + ADP + H+ (EC 2.7.1.48, 2.7.1.213; CYTIKIN-RXN)
   no enzyme is linked to this step in the database

Genes (11): Zm00039ab156880, Zm00039ab369440, Zm00039ab009870, Zm00039ab036980, Zm00039ab102800, Zm00039ab106040, Zm00039ab137090, Zm00039ab214790, Zm00039ab233750, Zm00039ab257550, Zm00039ab429890

Identifier: PWY-7193
Pathway class: Pyrimidine Nucleotide Salvage
Linked pathways: CMP -> CMP phosphorylation; UMP -> UTP and CTP de novo biosynthesis
Evidence in the reference record: experimental

Summary (from the reference record of this pathway):
General Background The essential ribonucleoside triphosphates (UTP and CTP) can be synthesized either de novo (see superpathway of pyrimidine ribonucleotides de novo biosynthesis) or by utilizing free pyrimidine bases (uracil and cytosine) or their nucleosides (uridine and cytidine) by importing them from the environment. Both free bases and nucleosides can be imported into the cell by specialized transporters [PMID 8982282, 22616996, 22857534]. On the other hand, nucleotides (which are phosphorylated) can not be imported due to their negative charge, and thus can not be salvaged from the environment. Salvage is very important for many types of organisms and cells. Studies with the plant Arabidopsis thaliana showed that uracil salvage is necessary for early development [PMID 19563437] and that uridine salvage plays a crucial role in photoassimilate allocation and partioning [PMID 21828290]. The inability to salvage uracil caused a light-dependent dramatic pale-green to albino phenotype, dwarfism and the inability to produce viable progeny in loss-of-function mutants [PMID 19563437]. In mammals it is generally accepted that only the liver and kidney maintain de novo pyrimidine and purine synthesis, and supply other tissues and organs, including the brain, with pyrimidine nucleosides (mainly uridine) and purine nucleosides and bases for nucleotide synthesis [PMID 11782482, 15772079, 16769123]. Any of the pyrimidine bases and pyrimidine nucleosides can in theory serve as a total source of pyrimidine for ribonucleoside triphosphates biosynthesis (and subsequently for deoxyribonucleoside triphosphates synthesis). It is well documented that yeast prefer to salvage nucleobases, while animals prefer the salvage of nucleosides. About This Pathway The key enzyme in this salvage pathway is uridine-cytidine kinase (also known as uridine kinase, EC 2.7.1.48). This enzyme catalyzes the phosphorylation of the nucleosides uridine and cytidine to their monophosphate forms. The enzyme is found in archaea, bacteria, fungi, plants and animals, although some differences exists among the enzymes. For example, the enzyme from Escherichia coli prefers GTP as the phosphate donor [PMID 211379], while the mammalian enzyme prefers ATP. The enzymes from Arabidopsis thaliana are dual-domain proteins, with the second domain resembling EC 2.4.2.9, uracil phosphoribosyltransferase, although they were shown to lack such activity [PMID 19563437]. Another enzyme that participates in the salvage of nucleosides is cytidine deaminase (EC 3.5.4.5). It has been shown in Escherichia coli that exogenously supplied cytidine is not directly converted to CMP. Instead, a very active cytidine deaminase converts it rapidly to uridine, which is phosphorylated to UMP, and eventually converted to UTP and CTP. However, exogenously supplied cytidine will be phosphorylated to CMP if cytidine deaminase is blocked by mutation. This pathway was shown to be the exclusive pyrimidine ribonucleoside salvage pathway operating in potato tubers [PMID 12244448].
